N-acetylneuraminate degradation in Cyprinodon variegatus

Class: Amino-sugar metabolism. Proteins placed by automatic annotation (unreviewed entries).

Sub-pathway: D-fructose 6-phosphate from N-acetylneuraminate
Step 4 of 5: N-acetylglucosamine-6-phosphate deacetylase (EC 3.5.1.25). Genes: ENSCVAG00000009368.1 (A0A3Q2DYR4)
  N-acetyl-D-glucosamine 6-phosphate + H2O = D-glucosamine 6-phosphate + acetate [RHEA:22936]

Not placed at a step:
Member: N-acylglucosamine 2-epimerase (EC 5.1.3.8). Genes: ENSCVAG00000020690.1 (A0A3Q2DG38)
  an N-acyl-D-glucosamine = an N-acyl-D-mannosamine [RHEA:19033]
